A KEGG organism pathway
Organism: Xenorhabdus doucetiae (Prokaryotes > Bacteria > Enterobacteria > Xenorhabdus)
Derived from the reference map by orthology, which does not show that the pathway is active here.

Reaction sequence 1
1) Phosphoenolpyruvate + D-Erythrose 4-phosphate => 2-Dehydro-3-deoxy-D-arabino-heptonate 7-phosphate. Phosphoenolpyruvate + D-Erythrose 4-phosphate + H2O <=> 2-Dehydro-3-deoxy-D-arabino-heptonate 7-phosphate + Orthophosphate (R01826, EC 2.5.1.54). Catalysed by 3-deoxy-7-phosphoheptulonate synthase: aroF (XDD1_1216), aroG (XDD1_1359), aroH (XDD1_1814).
2) 2-Dehydro-3-deoxy-D-arabino-heptonate 7-phosphate => 3-Dehydroquinate. 2-Dehydro-3-deoxy-D-arabino-heptonate 7-phosphate <=> 3-Dehydroquinate + Orthophosphate (R03083, EC 4.2.3.4). Catalysed by 3-dehydroquinate synthase: aroB (XDD1_0070).
3) 3-Dehydroquinate <=> 3-Dehydroshikimate. 3-Dehydroquinate <=> 3-Dehydroshikimate + H2O (R03084, EC 4.2.1.10). Catalysed by 3-dehydroquinate dehydratase II: aroQ (XDD1_3556).
4) 3-Dehydroshikimate <=> Shikimate. Shikimate + NADP+ <=> 3-Dehydroshikimate + NADPH + H+ (R02413, EC 1.1.1.25). Catalysed by shikimate dehydrogenase: aroE (XDD1_0317).
5) Shikimate => Shikimate 3-phosphate. ATP + Shikimate <=> ADP + Shikimate 3-phosphate (R02412, EC 2.7.1.71). Catalysed by shikimate kinase: aroK (XDD1_0071), aroL (XDD1_1194).
6) Shikimate 3-phosphate <=> 5-O-(1-Carboxyvinyl)-3-phosphoshikimate. Phosphoenolpyruvate + Shikimate 3-phosphate <=> Orthophosphate + 5-O-(1-Carboxyvinyl)-3-phosphoshikimate (R03460, EC 2.5.1.19). Catalysed by 3-phosphoshikimate 1-carboxyvinyltransferase: aroA (XDD1_1571).
7) 5-O-(1-Carboxyvinyl)-3-phosphoshikimate => Chorismate. 5-O-(1-Carboxyvinyl)-3-phosphoshikimate <=> Chorismate + Orthophosphate (R01714, EC 4.2.3.5). Catalysed by chorismate synthase: aroC (XDD1_2633).

Reaction sequence 2
1) Chorismate => Anthranilate. Chorismate + Ammonia <=> Anthranilate + Pyruvate + H2O (R00985, EC 4.1.3.27). Catalysed by anthranilate synthase component I: trpE (XDD1_2215); anthranilate synthase component II: trpG (XDD1_2216). Alternatively: Chorismate + L-Glutamine <=> Anthranilate + Pyruvate + L-Glutamate (R00986, EC 4.1.3.27). Catalysed by anthranilate synthase component I: trpE; anthranilate synthase component II: trpG.
2) Anthranilate <=> N-(5-Phospho-D-ribosyl)anthranilate. N-(5-Phospho-D-ribosyl)anthranilate + Diphosphate <=> Anthranilate + 5-Phospho-alpha-D-ribose 1-diphosphate (R01073, EC 2.4.2.18). Catalysed by anthranilate phosphoribosyltransferase: trpD (XDD1_2217).
3) N-(5-Phospho-D-ribosyl)anthranilate <=> 1-(2-Carboxyphenylamino)-1-deoxy-D-ribulose 5-phosphate (R03509, EC 5.3.1.24). Catalysed by indole-3-glycerol phosphate synthase / phosphoribosylanthranilate isomerase: trpC (XDD1_2218).
4) 1-(2-Carboxyphenylamino)-1-deoxy-D-ribulose 5-phosphate <=> Indoleglycerol phosphate. 1-(2-Carboxyphenylamino)-1-deoxy-D-ribulose 5-phosphate <=> Indoleglycerol phosphate + CO2 + H2O (R03508, EC 4.1.1.48). Catalysed by indole-3-glycerol phosphate synthase / phosphoribosylanthranilate isomerase: trpC.
5) Indoleglycerol phosphate <=> L-Tryptophan. L-Serine + Indoleglycerol phosphate <=> L-Tryptophan + D-Glyceraldehyde 3-phosphate + H2O (R02722, EC 4.2.1.20). Catalysed by tryptophan synthase alpha chain: trpA (XDD1_2220); tryptophan synthase beta chain: trpB (XDD1_2219).

Reaction sequence 3
1) Chorismate <=> Prephenate (R01715, EC 5.4.99.5). Catalysed by chorismate mutase / prephenate dehydratase: pheA (XDD1_1218); chorismate mutase / prephenate dehydrogenase: tyrA (XDD1_1217).
2) Prephenate => Phenylpyruvate. Prephenate <=> Phenylpyruvate + H2O + CO2 (R01373, EC 4.2.1.51). Catalysed by chorismate mutase / prephenate dehydratase: pheA.
3) Phenylpyruvate <=> L-Phenylalanine. L-Phenylalanine + 2-Oxoglutarate <=> Phenylpyruvate + L-Glutamate (R00694, EC 2.6.1.1, 2.6.1.57, 2.6.1.9). Catalysed by aspartate aminotransferase: aspC (XDD1_1590); histidinol-phosphate aminotransferase: hisC (XDD1_1526); aromatic-amino-acid transaminase: tyrB (XDD1_3230).

Reaction sequence 4
1) Chorismate <=> Prephenate. Reaction R01715 (pheA, tyrA), as in step 1 of reaction sequence 3.
2) Prephenate <=> 3-(4-Hydroxyphenyl)pyruvate. Prephenate + NAD+ <=> 3-(4-Hydroxyphenyl)pyruvate + CO2 + NADH + H+ (R01728, EC 1.3.1.12). Catalysed by chorismate mutase / prephenate dehydrogenase: tyrA.
3) 3-(4-Hydroxyphenyl)pyruvate <=> L-Tyrosine. L-Tyrosine + 2-Oxoglutarate <=> 3-(4-Hydroxyphenyl)pyruvate + L-Glutamate (R00734, EC 2.6.1.1, 2.6.1.57, 2.6.1.9). Catalysed by aspartate aminotransferase: aspC; histidinol-phosphate aminotransferase: hisC; aromatic-amino-acid transaminase: tyrB.

Further reactions
* Prephenate => L-Arogenate. Oxaloacetate + L-Arogenate <=> L-Aspartate + Prephenate (R01731, EC 2.6.1.57). Catalysed by aromatic-amino-acid transaminase: tyrB.
* L-Arogenate => L-Phenylalanine. L-Arogenate <=> L-Phenylalanine + H2O + CO2 (R00691, EC 4.2.1.51). Catalysed by chorismate mutase / prephenate dehydratase: pheA.
* Indoleglycerol phosphate <=> Indole. Indoleglycerol phosphate <=> Indole + D-Glyceraldehyde 3-phosphate (R02340, EC 4.2.1.20). Catalysed by tryptophan synthase alpha chain: trpA; tryptophan synthase beta chain: trpB.
* Indole => L-Tryptophan. L-Serine + Indole <=> L-Tryptophan + H2O (R00674, EC 4.2.1.20). Catalysed by tryptophan synthase alpha chain: trpA; tryptophan synthase beta chain: trpB.

Name of this pathway: Phenylalanine, tyrosine and tryptophan biosynthesis - Xenorhabdus doucetiae
KEGG pathway xdo00400
Class: Metabolism > Amino acid metabolism

Modules complete in this genome
* Shikimate pathway, phosphoenolpyruvate + erythrose-4P => chorismate (M00022)
* Tryptophan biosynthesis, chorismate => tryptophan (M00023)
* Phenylalanine biosynthesis, chorismate => phenylpyruvate => phenylalanine (M00024)
* Tyrosine biosynthesis, chorismate => HPP => tyrosine (M00025)
